Organism: Lederbergia lenta. Proteins placed by automatic annotation (unreviewed entries).

Member: galactokinase (EC 2.7.1.6). Genes: galK (NCTC4824_03604, A0A2X4WBN9)
  alpha-D-galactose + ATP = alpha-D-galactose 1-phosphate + ADP + H(+) [RHEA:13553]
Member: UDP-glucose--hexose-1-phosphate uridylyltransferase (EC 2.7.7.12). Genes: galT (NCTC4824_03602, A0A2X4ZC91)
  alpha-D-galactose 1-phosphate + UDP-alpha-D-glucose = alpha-D-glucose 1-phosphate + UDP-alpha-D-galactose [RHEA:13989]
Member: UDP-glucose 4-epimerase (EC 5.1.3.2). Genes: galE_2 (NCTC4824_03603, A0A2X4WDD3), galE_1 (NCTC4824_01831, A0A2X4YXB6)
  UDP-alpha-D-glucose = UDP-alpha-D-galactose [RHEA:22168]

Pathway: galactose metabolism (carbohydrate metabolism) in Lederbergia lenta.
